Purine metabolism in Zea mays
Subsystem of Path2Models BMID000000140835, a genome-scale metabolic model of Zea mays. It holds 78 reactions and 119 genes.
The model assigns no subsystems; reactions are grouped by the KEGG pathway of their KEGG reaction, so a group may be only a fragment of its pathway. Arrows are two-way because the pipeline did not curate directions.

- pyruvate + ATP ⇌ H(+) + ADP + phosphoenolpyruvate in the intracellular. ATP:pyruvate 2-O-phosphotransferase (EC 2.7.1.40), encoded by LOC100191614 or LOC100193244 or LOC100272951 or LOC100272999 or LOC100273990 or LOC100272951 or LOC100282820 or LOC100283452 or LOC100283899 or LOC542177 or LOC100282166 or LOC100283650 or LOC100283790 or LOC100283855 or LOC100381602.
- H(+) + pyruvate + GTP ⇌ H(+) + GDP(2-) + phosphoenolpyruvate in the intracellular. GTP:pyruvate 2-O-phosphotransferase (EC 2.7.1.40), encoded by LOC100191614 or LOC100193244 or LOC100272951 or LOC100272999 or LOC100273990 or LOC100272951 or LOC100282820 or LOC100283452 or LOC100283899 or LOC542177 or LOC100282166 or LOC100283650 or LOC100283790 or LOC100283855 or LOC100381602.
- thioredoxin + GDP(2-) ⇌ thioredoxin disulfide + H2O + dGDP in the intracellular. 2'-Deoxyguanosine 5'-diphosphate:oxidized-thioredoxin 2'-oxidoreductase (EC 1.17.4.1), encoded by LOC100192012 or LOC100193273 or LOC100284475 or LOC100502278.
- dGDP + ADP ⇌ ATP + dGMP(2-) in the intracellular. ATP:dGMP phosphotransferase (EC 2.7.4.12, 2.7.4.8), encoded by LOC100283207.
- H2O + dGMP(2-) ⇌ 2'-deoxyguanosine + phosphate in the intracellular. 2'-Deoxyguanosine 5'-monophosphate phosphohydrolase (EC 3.1.3.2, 3.1.3.31, 3.1.3.5, 3.1.3.6, 3.6.1.11), encoded by LOC100280755 or LOC100284093 or LOC100284704.
- H(+) + dGMP(2-) + ADP ⇌ ATP + 2'-deoxyguanosine in the intracellular. ATP:deoxyguanosine 5'-phosphotransferase (EC 2.7.1.113, 2.7.1.74), encoded by LOC100280755 or LOC100284093 or LOC100284704.
- H2O + dGTP(3-) ⇌ H(+) + diphosphate(3-) + dGMP(2-) in the intracellular. 2'-Deoxyguanosine 5'-triphosphate diphosphohydrolase (EC 3.5.4.25, 3.6.1.-, 3.6.1.19, 3.6.1.23, 3.6.1.55, 3.6.1.56), encoded by LOC100283993.
- H2O + L-glutamine zwitterion + 5-phosphoribosyl diphosphate ⇌ diphosphate(3-) + 5-phosphonato-D-ribosylaminium(1-) + L-glutamate in the intracellular. 5-phosphoribosylamine:diphosphate phospho-alpha-D-ribosyltransferase (glutamate-amidating) (EC 2.4.2.14), encoded by LOC100281060.
- H2O + 5'-xanthylate(2-) + ATP + L-glutamine zwitterion ⇌ 2 H(+) + diphosphate(3-) + GMP(3-) + AMP + L-glutamate in the intracellular. Xanthosine-5'-phosphate:L-glutamine amido-ligase (AMP-forming) (EC 6.3.4.1, 6.3.5.2), encoded by LOC100383569.
- H2O + ATP + L-glutamine zwitterion + N(2)-formyl-N(1)-(5-phospho-D-ribosyl)glycinamide(2-) ⇌ H(+) + 2-(Formamido)-N1-(5-prime-phosphoribosyl)acetamidine + ADP + L-glutamate + phosphate in the intracellular. 5'-Phosphoribosylformylglycinamide:L-glutamine amido-ligase (ADP-forming) (EC 6.3.5.3), encoded by LOC100192064.
- H(+) + ATP + 2-(Formamido)-N1-(5-prime-phosphoribosyl)acetamidine ⇌ H(+) + 5-amino-1-(5-phosphonato-D-ribosyl)imidazol-3-ium + ADP + phosphate in the intracellular. 2-(Formamido)-N1-(5-phosphoribosyl)acetamidine cyclo-ligase (ADP-forming) (EC 6.3.3.1), encoded by LOC100502295.
- 2 H(+) + 5-amino-1-(5-phosphonato-D-ribosyl)imidazole-4-carboxylate ⇌ CO(2) + 5-amino-1-(5-phosphonato-D-ribosyl)imidazol-3-ium in the intracellular. 1-(5-phospho-D-ribosyl)-5-amino-4-imidazolecarboxylate carboxy-lyase (EC 4.1.1.21), encoded by LOC100501865.
- 2 H(+) + H2O + allantoate ⇌ CO(2) + NH4(+) + (S)-2-ureidoglycine in the intracellular. allantoate amidinohydrolase (decarboxylating) (EC 3.5.3.9), encoded by LOC100284878.
- H2O + (S)-2-ureidoglycine ⇌ NH4(+) + (-)-ureidoglycolate in the intracellular. Ureidoglycine aminohydrolase (EC 3.5.3.-, 3.5.3.9), encoded by LOC100217019.
- H(+) + AMP + H2O ⇌ IMP(2-) + NH4(+) in the intracellular. AMP aminohydrolase (EC 3.5.4.17, 3.5.4.6), encoded by LOC100275036.
- H(+) + IMP(2-) + L-aspartate(1-) + GTP ⇌ 2 H(+) + GDP(2-) + N(6)-(1,2-dicarboxylatoethyl)-AMP(4-) + phosphate in the intracellular. IMP:L-aspartate ligase (GDP-forming) (EC 6.3.4.4), encoded by LOC542334.
- AMP + fumarate(2-) ⇌ N(6)-(1,2-dicarboxylatoethyl)-AMP(4-) in the intracellular. N6-(1,2-dicarboxyethyl)AMP AMP-lyase (fumarate-forming) (EC 4.3.2.2), encoded by LOC100217081.
- H2O + GDP(2-) ⇌ H(+) + GMP(3-) + phosphate in the intracellular. GDP phosphohydrolase (EC 3.6.1.42, 3.6.1.5, 3.6.1.6), encoded by LOC100273224 or LOC100273583 or LOC100281594 or LOC100381419.
- 2 H(+) + diphosphate(3-) + GMP(3-) + AMP ⇌ NH4(+) + 5'-xanthylate(2-) + ATP in the intracellular. Xanthosine-5'-phosphate:ammonia ligase (AMP-forming) (EC 6.3.4.1, 6.3.5.2), encoded by LOC100383569.
- H(+) + H2O + 2'-deoxyadenosine ⇌ NH4(+) + 2'-deoxyinosine in the intracellular. Deoxyadenosine aminohydrolase (EC 3.5.4.17, 3.5.4.4), encoded by LOC100194033.
- H(+) + H2O + adenosine ⇌ NH4(+) + inosine in the intracellular. Adenosine aminohydrolase (EC 3.5.4.4), encoded by LOC100194033.
- inosine + phosphate ⇌ IMP(2-) + H2O in the intracellular. Inosine 5'-monophosphate phosphohydrolase (EC 3.1.3.1, 3.1.3.31, 3.1.3.5), encoded by LOC100280755 or LOC100284093 or LOC100284704.
- H2O + IDP ⇌ H(+) + IMP(2-) + phosphate in the intracellular. IDP phosphohydrolase (EC 3.1.3.2, 3.1.3.31, 3.6.1.15, 3.6.1.42, 3.6.1.5, 3.6.1.6, 3.6.1.9, 3.6.4.9), encoded by LOC100273224 or LOC100273583 or LOC100281594 or LOC100381419.
- H(+) + NADH(2-) + 5'-xanthylate(2-) ⇌ IMP(2-) + H2O + NAD(+) in the intracellular. IMP:NAD+ oxidoreductase (EC 1.1.1.205), encoded by LOC103644011 or LOC100501392.
- hypoxanthine + 5-phosphoribosyl diphosphate ⇌ diphosphate(3-) + IMP(2-) in the intracellular. IMP:diphosphate phospho-D-ribosyltransferase (EC 2.4.2.8), encoded by LOC100281175.
- H2O + ITP(3-) ⇌ H(+) + diphosphate(3-) + IMP(2-) in the intracellular. Inosine 5'-triphosphate pyrophosphohydrolase (EC 3.6.1.-, 3.6.1.19, 3.6.1.8), encoded by LOC100283993.
- hypoxanthine + D-ribose 5-phosphate ⇌ IMP(2-) + H2O in the intracellular. 5'-Inosinate phosphoribohydrolase (EC 3.2.2.12), encoded by LOC100281175.
- ATP + A 3'-phosphopolynucleotide ⇌ diphosphate(3-) + A 3'-phosphopolynucleotide in the intracellular. ATP:polynucleotide adenylyltransferase (EC 2.7.7.19, 2.7.7.48, 2.7.7.6), encoded by LOC100191330 or LOC100191943 or LOC100193056 or LOC100193764 or LOC100193880 or LOC100273250 or LOC100273995 or LOC100274213 or LOC100276973 or LOC100281008 or LOC100281221 or LOC100281261 or LOC100282092 or LOC100282338 or LOC100282532 or LOC100282883 or LOC100283223 or LOC100286035 or LOC100283558 or LOC100283887 or LOC100284267 or LOC100284469 or LOC100284471 or LOC100284691 or LOC100285004 or LOC100285329 or LOC100282338 or LOC100286035 or LOC100273250 or rpoA or rpoB or rpoC1 or rpoC2.
- A 3'-phosphopolynucleotide + phosphate ⇌ A 3'-phosphopolynucleotide + ADP in the intracellular. polyribonucleotide:phosphate adenylyltransferase (EC 2.7.7.8), encoded by LOC100279772.
- A 3'-phosphopolynucleotide + phosphate ⇌ GDP(2-) + A 3'-phosphopolynucleotide in the intracellular. polyribonucleotide:phosphate guanylyltransferase (EC 2.7.7.8), encoded by LOC100279772.
- A 3'-phosphopolynucleotide + GTP ⇌ diphosphate(3-) + A 3'-phosphopolynucleotide in the intracellular. GTP:RNA guanylyltransferase (DNA-directed) (EC 2.7.7.48, 2.7.7.6), encoded by LOC100191330 or LOC100191943 or LOC100193056 or LOC100193764 or LOC100193880 or LOC100273250 or LOC100273995 or LOC100274213 or LOC100276973 or LOC100281008 or LOC100281221 or LOC100281261 or LOC100282092 or LOC100282338 or LOC100282532 or LOC100282883 or LOC100283223 or LOC100286035 or LOC100283558 or LOC100283887 or LOC100284267 or LOC100284469 or LOC100284471 or LOC100284691 or LOC100285004 or LOC100285329 or LOC100282338 or LOC100286035 or LOC100273250 or rpoA or rpoB or rpoC1 or rpoC2.
- diphosphate(3-) + DNA ⇌ dATP + DNA in the intracellular. Deoxyadenosine 5'-triphosphate:DNA deoxynucleotidyltransferase (DNA-directed) (EC 2.7.7.7), encoded by LOC100191506 or LOC100191752 or LOC100194009 or LOC100194011 or LOC100282638 or 100276095 or LOC100279392 or LOC100279971 or LOC100280534 or LOC100280690 or 100280868 or LOC100282897 or LOC100382167 or LOC100282897.
- ATP + dADP ⇌ dATP + ADP in the intracellular. ATP:dADP phosphotransferase (EC 2.7.4.6), encoded by LOC100282166 or LOC100283650 or LOC100283790 or LOC100283855 or LOC100381602 or LOC100191614 or LOC100193244 or LOC100272951 or LOC100272999 or LOC100273990 or LOC100272951 or LOC100282820 or LOC100283452 or LOC100283899 or LOC542177.
- pyruvate + dATP ⇌ H(+) + dADP + phosphoenolpyruvate in the intracellular. dATP:pyruvate 2-O-phosphotransferase (EC 2.7.1.40), encoded by LOC100191614 or LOC100193244 or LOC100272951 or LOC100272999 or LOC100273990 or LOC100272951 or LOC100282820 or LOC100283452 or LOC100283899 or LOC542177 or LOC100282166 or LOC100283650 or LOC100283790 or LOC100283855 or LOC100381602.
- thioredoxin + ADP ⇌ thioredoxin disulfide + H2O + dADP in the intracellular. 2'-Deoxyadenosine 5'-diphosphate:oxidized-thioredoxin 2'-oxidoreductase (EC 1.17.4.1), encoded by LOC100192012 or LOC100193273 or LOC100284475 or LOC100502278.
- dADP + ADP ⇌ ATP + dAMP in the intracellular. ATP:dAMP phosphotransferase (EC 2.7.4.11, 2.7.4.3), encoded by LOC100194305 or LOC100280768 or LOC100281242 or LOC100283341 or LOC100382527 or LOC100384174.
- H2O + dAMP ⇌ 2'-deoxyadenosine + phosphate in the intracellular. 2'-Deoxyadenosine 5'-monophosphate phosphohydrolase (EC 3.1.3.5), encoded by LOC100280755 or LOC100284093 or LOC100284704.
- H(+) + dAMP + ADP ⇌ ATP + 2'-deoxyadenosine in the intracellular. ATP:deoxyadenosine 5'-phosphotransferase (EC 2.7.1.74, 2.7.1.76), encoded by LOC100280755 or LOC100284093 or LOC100284704.
- pyruvate + dGTP(3-) ⇌ H(+) + dGDP + phosphoenolpyruvate in the intracellular. dGTP:pyruvate 2-O-phosphotransferase (EC 2.7.1.40), encoded by LOC100191614 or LOC100193244 or LOC100272951 or LOC100272999 or LOC100273990 or LOC100272951 or LOC100282820 or LOC100283452 or LOC100283899 or LOC542177 or LOC100282166 or LOC100283650 or LOC100283790 or LOC100283855 or LOC100381602.
- H(+) + ATP + dGDP ⇌ dGTP(3-) + ADP in the intracellular. ATP:dGDP phosphotransferase (EC 2.7.4.6), encoded by LOC100282166 or LOC100283650 or LOC100283790 or LOC100283855 or LOC100381602 or LOC100191614 or LOC100193244 or LOC100272951 or LOC100272999 or LOC100273990 or LOC100272951 or LOC100282820 or LOC100283452 or LOC100283899 or LOC542177.
- diphosphate(3-) + DNA ⇌ dGTP(3-) + DNA in the intracellular. Deoxyguanosine 5'-triphosphate:DNA deoxynucleotidyltransferase (DNA-directed) (EC 2.7.7.7), encoded by LOC100191506 or LOC100191752 or LOC100194009 or LOC100194011 or LOC100282638 or 100276095 or LOC100279392 or LOC100279971 or LOC100280534 or LOC100280690 or 100280868 or LOC100282897 or LOC100382167 or LOC100282897.
- adenine + 5-phosphoribosyl diphosphate ⇌ diphosphate(3-) + AMP in the intracellular. AMP:diphosphate phospho-D-ribosyltransferase (EC 2.4.2.7, 2.4.2.8), encoded by LOC100275070 or LOC100282568 or LOC100283282 or LOC100285146 or LOC542148.
- 9H-xanthine + 5-phosphoribosyl diphosphate ⇌ diphosphate(3-) + 5'-xanthylate(2-) in the intracellular. XMP:pyrophosphate phosphoribosyltransferase (EC 2.4.2.22, 2.4.2.8), encoded by LOC100281175.
- guanine + 5-phosphoribosyl diphosphate ⇌ diphosphate(3-) + GMP(3-) in the intracellular. GMP:diphosphate 5-phospho-alpha-D-ribosyltransferase (EC 2.4.2.22, 2.4.2.7, 2.4.2.8), encoded by LOC100281175 or LOC100275070 or LOC100282568 or LOC100283282 or LOC100285146 or LOC542148.
- guanosine + phosphate ⇌ GMP(3-) + H2O in the intracellular. Guanosine 5'-monophosphate phosphohydrolase (EC 3.1.3.1, 3.1.3.2, 3.1.3.25, 3.1.3.31, 3.1.3.5, 3.1.3.6, 3.6.1.11), encoded by LOC100280755 or LOC100284093 or LOC100284704.
- H(+) + GMP(3-) + ATP ⇌ GDP(2-) + ADP in the intracellular. ATP:GMP phosphotransferase (EC 2.7.4.8), encoded by LOC100283207.
- H(+) + H2O + GTP ⇌ H(+) + GDP(2-) + phosphate in the intracellular. GTP phosphohydrolase (EC 3.6.1.15, 3.6.1.3, 3.6.1.5, 3.6.5.-, 3.6.5.1, 3.6.5.2, 3.6.5.3, 3.6.5.4, 3.6.5.5, 3.6.5.6, 3.6.5.n1), encoded by LOC100273224 or LOC100273583 or LOC100281594 or LOC100381419.
- H(+) + GTP + ADP ⇌ ATP + GDP(2-) in the intracellular. ATP:GDP phosphotransferase (EC 2.7.4.6, 2.7.4.8), encoded by LOC100282166 or LOC100283650 or LOC100283790 or LOC100283855 or LOC100381602 or LOC100191614 or LOC100193244 or LOC100272951 or LOC100272999 or LOC100273990 or LOC100272951 or LOC100282820 or LOC100283452 or LOC100283899 or LOC542177.
- H2O + GTP ⇌ H(+) + diphosphate(3-) + GMP(3-) in the intracellular. GTP diphosphohydrolase (diphosphate-forming) (EC 3.5.4.25, 3.6.1.19, 3.6.1.55, 3.6.1.8, 3.6.1.9), encoded by LOC100283993.
- H(+) + ATP + sulfate ⇌ diphosphate(3-) + adenosine 5'-phosphosulfate in the intracellular. ATP:sulfate adenylyltransferase (EC 2.7.7.4), encoded by 100192512 or LOC100281036 or LOC103625889.
- H(+) + 3'-phosphoadenosine-5'-phosphosulfate + ADP ⇌ adenosine 5'-phosphosulfate + ATP in the intracellular. ATP:adenylylsulfate 3'-phosphotransferase (EC 2.7.1.25), encoded by LOC100193315 or LOC100217102 or LOC100276991 or LOC100281036 or LOC103625889 or LOC100276170 or LOC100285812 or LOC100192833 or LOC542492.
- H(+) + diphosphate(3-) + 5'-xanthylate(2-) ⇌ XTP(3-) + H2O in the intracellular. XTP pyrophosphohydrolase (EC 3.6.1.-, 3.6.1.19), encoded by LOC100283993.
- dITP + H2O ⇌ H(+) + diphosphate(3-) + dIMP in the intracellular. 2'-Deoxyinosine-5'-triphosphate pyrophosphohydrolase (EC 3.6.1.-, 3.6.1.19), encoded by LOC100283993.
- 5-phosphoribosyl diphosphate + 5-amino-4-imidazolecarboxyamide ⇌ diphosphate(3-) + 5-amino-1-(5-phospho-D-ribosyl)imidazole-4-carboxamide(2-) in the intracellular. 1-(5'-Phosphoribosyl)-5-amino-4-imidazolecarboxamide:pyrophosphate phosphoribosyltransferase (EC 2.4.2.7), encoded by LOC100275070 or LOC100282568 or LOC100283282 or LOC100285146 or LOC542148.
- (2S)-2-[5-amino-1-(5-O-phosphonato-beta-D-ribosyl)imidazole-4-carboxamido]succinate ⇌ 5-amino-1-(5-phospho-D-ribosyl)imidazole-4-carboxamide(2-) + fumarate(2-) in the intracellular. 1-(5'-Phosphoribosyl)-5-amino-4-(N-succinocarboxamide)-imidazole AMP-lyase (EC 4.3.2.2), encoded by LOC100217081.
- 10-formyltetrahydrofolate(2-) + 5-amino-1-(5-phospho-D-ribosyl)imidazole-4-carboxamide(2-) ⇌ 5-formamido-1-(5-phospho-D-ribosyl)imidazole-4-carboxamide(2-) + (6S)-5,6,7,8-tetrahydrofolate in the intracellular. 10-Formyltetrahydrofolate:5'-phosphoribosyl-5-amino-4-imidazolecarboxamide formyltransferase (EC 2.1.2.3), encoded by LOC100272448.
- H(+) + N(2)-formyl-N(1)-(5-phospho-D-ribosyl)glycinamide(2-) + (6S)-5,6,7,8-tetrahydrofolate ⇌ 10-formyltetrahydrofolate(2-) + N(1)-(5-phospho-D-ribosyl)glycinamide(1-) in the intracellular. 10-Formyltetrahydrofolate:5'-phosphoribosylglycinamide formyltransferase (EC 2.1.2.2), encoded by LOC100272448.
- H(+) + N(1)-(5-phospho-D-ribosyl)glycinamide(1-) + ADP + phosphate ⇌ glycine + ATP + 5-phosphonato-D-ribosylaminium(1-) in the intracellular. 5-Phospho-D-ribosylamine:glycine ligase (ADP-forming) (EC 6.3.4.13), encoded by LOC100281518 or LOC100383422.
- H2O + 5'-xanthylate(2-) ⇌ xanthosine + phosphate in the intracellular. Xanthosine 5'-phosphate phosphohydrolase (EC 3.1.3.5), encoded by LOC100280755 or LOC100284093 or LOC100284704.
- H(+) + NADH(2-) + dioxygen + 7,9-dihydro-1H-purine-2,6,8(3H)-trione ⇌ 5-hydroxyisouric acid + H2O + NAD(+) in the intracellular. urate,NADH:oxygen oxidoreductase (5-hydroxyisourate forming) (EC 1.14.13.113), encoded by LOC100274529.
- H2O + dioxygen + 7,9-dihydro-1H-purine-2,6,8(3H)-trione ⇌ 5-hydroxyisouric acid + hydrogen peroxide in the intracellular. Urate:oxygen oxidoreductase (EC 1.7.3.3), encoded by LOC100274529.
- H(+) + 5-hydroxy-2-oxo-4-ureido-2,5-dihydro-1H-imidazole-5-carboxylate ⇌ 5-hydroxyisouric acid + H2O in the intracellular. 5-hydroxyisourate amidohydrolase (EC 3.5.2.17), encoded by LOC100273769.
- 2 H(+) + urea + H2O ⇌ CO(2) + 2 NH4(+) in the intracellular. Urea amidohydrolase (EC 3.5.1.5), encoded by LOC100277946.
- H(+) + 5-hydroxy-2-oxo-4-ureido-2,5-dihydro-1H-imidazole-5-carboxylate ⇌ CO(2) + Allantoin in the intracellular. 2-oxo-4-hydroxy-4-carboxy-5-ureidoimidazoline decarboxylase (EC 4.1.1.-, 4.1.1.n1), encoded by LOC100273769.
- H2O + Allantoin ⇌ H(+) + allantoate in the intracellular. Allantoin amidohydrolase (EC 3.5.2.5), encoded by LOC100274212.
- H(+) + AMP + 5-phosphoribosyl diphosphate ⇌ ATP + D-ribose 5-phosphate in the intracellular. ATP:D-ribose-5-phosphate diphosphotransferase (EC 2.7.6.1), encoded by LOC100272744 or LOC100279628.
- alpha-D-ribose 1-phosphate(2-) ⇌ D-ribose 5-phosphate in the intracellular. D-Ribose 1,5-phosphomutase (EC 5.4.2.2, 5.4.2.7), encoded by LOC542358 or LOC542721.
- H2O + ADP-D-ribose ⇌ 2 H(+) + AMP + D-ribose 5-phosphate in the intracellular. ADP-ribose ribophosphohydrolase (EC 3.6.1.-, 3.6.1.13, 3.6.1.21, 3.6.1.53), encoded by LOC100191359.
- H(+) + (2S)-2-[5-amino-1-(5-O-phosphonato-beta-D-ribosyl)imidazole-4-carboxamido]succinate + ADP + phosphate ⇌ ATP + L-aspartate(1-) + 5-amino-1-(5-phosphonato-D-ribosyl)imidazole-4-carboxylate in the intracellular. 1-(5-Phosphoribosyl)-5-amino-4-carboxyimidazole:L-aspartate ligase (ADP-forming) (EC 6.3.2.6), encoded by LOC100282707.
- H2O + ATP ⇌ H(+) + ADP + phosphate in the intracellular. ATP phosphohydrolase (EC 3.6.3.6), encoded by LOC100273224 or LOC100273583 or LOC100281594 or LOC100381419.
- ATP + ADP ⇌ ATP + ADP in the intracellular. ATP:ADP phosphatransferase (EC 2.4.2.12, 2.7.4.6, 3.6.4.10), encoded by LOC100282166 or LOC100283650 or LOC100283790 or LOC100283855 or LOC100381602 or LOC100191614 or LOC100193244 or LOC100272951 or LOC100272999 or LOC100273990 or LOC100272951 or LOC100282820 or LOC100283452 or LOC100283899 or LOC542177.
- H2O + ADP ⇌ H(+) + AMP + phosphate in the intracellular. ADP phosphohydrolase (EC 3.1.3.1, 3.1.3.10, 3.1.3.2, 3.1.3.26, 3.1.3.31, 3.1.3.49, 3.1.3.8, 3.1.4.1, 3.1.4.16, 3.1.4.37, 3.6.1.1, 3.6.1.15, 3.6.1.18, 3.6.1.22, 3.6.1.42, 3.6.1.5, 3.6.1.53, 3.6.1.6, 3.6.1.9, 3.6.3.32, 3.6.4.2, 3.6.4.9), encoded by LOC100273224 or LOC100273583 or LOC100281594 or LOC100381419.
- AMP + ATP ⇌ 2 ADP in the intracellular. ATP:AMP phosphotransferase (EC 2.7.4.3), encoded by LOC100194305 or LOC100280768 or LOC100281242 or LOC100283341 or LOC100382527 or LOC100384174.
- dIDP + ATP ⇌ dITP + ADP in the intracellular. ATP:dIDP phosphotransferase (EC 2.7.4.6), encoded by LOC100282166 or LOC100283650 or LOC100283790 or LOC100283855 or LOC100381602.
- H(+) + AMP + ADP ⇌ adenosine + ATP in the intracellular. ATP:adenosine 5'-phosphotransferase (EC 2.7.1.20, 2.7.1.74), encoded by LOC100280755 or LOC100284093 or LOC100284704.
- adenosine + phosphate ⇌ AMP + H2O in the intracellular. Adenosine 5'-monophosphate phosphohydrolase (EC 3.1.3.1, 3.1.3.2, 3.1.3.31, 3.1.3.5, 3.1.3.6, 3.6.1.11, 3.6.1.5, 3.6.1.9), encoded by LOC100280755 or LOC100284093 or LOC100284704.
- H(+) + ATP + IDP ⇌ ITP(3-) + ADP in the intracellular. ATP:IDP phosphotransferase (EC 2.7.4.6), encoded by LOC100282166 or LOC100283650 or LOC100283790 or LOC100283855 or LOC100381602.
- H2O + ITP(3-) ⇌ H(+) + phosphate + IDP in the intracellular. ITP phosphohydrolase (EC 3.1.3.2, 3.6.1.15, 3.6.1.28, 3.6.1.3, 3.6.1.5, 3.6.1.6, 3.6.1.9, 3.6.4.1, 3.6.4.13, 3.6.4.2, 3.6.4.8, 3.6.4.9, 3.6.5.3, 3.6.5.6), encoded by LOC100273224 or LOC100273583 or LOC100281594 or LOC100381419.

Genes: LOC100191614, LOC100193244, LOC100272951, LOC100272999, LOC100273990, LOC100282820, LOC100283452, LOC100283899, LOC542177, LOC100282166, LOC100283650, LOC100283790, LOC100283855, LOC100381602, LOC100272744, LOC100279628, LOC542358, LOC542721, LOC100192012, LOC100193273, LOC100284475, LOC100502278, LOC100217019, LOC100284878, LOC100281060, LOC100281518, LOC100383422, LOC100272448, LOC100502295, LOC100217081, LOC100282707, LOC100501865, LOC100279772, LOC100191330, LOC100191943, LOC100193056, LOC100193764, LOC100193880, LOC100273250, LOC100273995, LOC100274213, LOC100276973, LOC100281008, LOC100281221, LOC100281261, LOC100282092, LOC100282338, LOC100282532, LOC100282883, LOC100283223, LOC100286035, LOC100283558, LOC100283887, LOC100284267, LOC100284469, LOC100284471, LOC100284691, LOC100285004, LOC100285329, rpoA, rpoB, rpoC1, rpoC2, LOC100191506, LOC100191752, LOC100194009, LOC100194011, LOC100282638, 100276095, LOC100279392, LOC100279971, LOC100280534, LOC100280690, 100280868, LOC100282897, LOC100382167, LOC100273224, LOC100273583, LOC100281594, LOC100381419, LOC100194305, LOC100280768, LOC100281242, LOC100283341, LOC100382527, LOC100384174, LOC542334, LOC100275036, LOC100280755, LOC100284093, LOC100284704, LOC100275070, LOC100282568, LOC100283282, LOC100285146, LOC542148, LOC100194033, LOC103644011, LOC100501392, LOC100383569, LOC100281175, LOC100283207, LOC100274212, LOC100274529, LOC100277946, LOC100273769, 100192512, LOC100281036, LOC103625889, LOC100193315, LOC100217102, LOC100276991, LOC100276170, LOC100285812, LOC100192833, LOC542492, LOC100192064, LOC100283993, LOC100191359